L-glutamate biosynthesis via GLT pathway in Fusarium sporotrichioides

Class: Amino-acid biosynthesis. Proteins placed by automatic annotation (unreviewed entries).

Sub-pathway: L-glutamate from 2-oxoglutarate and L-glutamine (NAD(+) route)
Step 1 of 1: glutamate synthase (NADH) (EC 1.4.1.14). Genes: FSPOR_2484 (A0A395SKV6)
  2 L-glutamate + NAD(+) = L-glutamine + 2-oxoglutarate + NADH + H(+) [RHEA:13753]
